LPS lipid A biosynthesis in Bacillus aerolatus

Class: Bacterial outer membrane biogenesis. Proteins placed by automatic annotation (unreviewed entries).

Member: glucosamine-1-phosphate N-acetyltransferase (EC 2.3.1.157); UDP-N-acetylglucosamine diphosphorylase (EC 2.7.7.23). Genes: glmU (F9802_18005, A0A6I1FG28)
  alpha-D-glucosamine 1-phosphate + acetyl-CoA = N-acetyl-alpha-D-glucosamine 1-phosphate + CoA + H(+) [RHEA:13725]
  N-acetyl-alpha-D-glucosamine 1-phosphate + UTP + H(+) = UDP-N-acetyl-alpha-D-glucosamine + diphosphate [RHEA:13509]
